Pathway: Galactose metabolism - Elizabethkingia ursingii
KEGG pathway ego00052
Organism: Elizabethkingia ursingii (Prokaryotes > Bacteria > Bacteroidota > Elizabethkingia)
Projected from a reference pathway through KEGG orthologs, so not all of it need apply to this organism.
Class: Metabolism > Carbohydrate metabolism

[Galactose degradation, Leloir pathway, galactose => alpha-D-glucose-1P (module M00632, complete in this genome)]
Step 1: D-Galactose <=> alpha-D-Galactose (R10619, EC 5.1.3.3). Catalysed by aldose 1-epimerase: BBD34_15340.
Step 2: alpha-D-Galactose => alpha-D-Galactose 1-phosphate. ATP + alpha-D-Galactose <=> ADP + alpha-D-Galactose 1-phosphate (R01092, EC 2.7.1.6). Catalysed by galactokinase: BBD34_15335.
Step 3: alpha-D-Galactose 1-phosphate + UDP-glucose <=> UDP-alpha-D-galactose + D-Glucose 1-phosphate. UDP-glucose + alpha-D-Galactose 1-phosphate <=> D-Glucose 1-phosphate + UDP-alpha-D-galactose (R00955, EC 2.7.7.12). Catalysed by UDPglucose--hexose-1-phosphate uridylyltransferase: BBD34_15330.
Step 4: UDP-alpha-D-galactose <=> UDP-glucose. UDP-glucose <=> UDP-alpha-D-galactose (R00291, EC 5.1.3.2). Catalysed by UDP-glucose 4-epimerase: BBD34_18240.

[Further reactions]
* D-Tagatose 6-phosphate <=> D-Tagatose 1,6-bisphosphate. D-Tagatose 6-phosphate + ATP <=> D-Tagatose 1,6-bisphosphate + ADP (R03236, EC 2.7.1.11). Catalysed by 6-phosphofructokinase 1: BBD34_12545.
* D-Tagatose 6-phosphate <=> D-Tagatose 1,6-bisphosphate. CTP + D-Tagatose 6-phosphate <=> CDP + D-Tagatose 1,6-bisphosphate (R03237, EC 2.7.1.11). Catalysed by 6-phosphofructokinase 1: BBD34_12545.
* D-Tagatose 6-phosphate <=> D-Tagatose 1,6-bisphosphate. UTP + D-Tagatose 6-phosphate <=> UDP + D-Tagatose 1,6-bisphosphate (R03238, EC 2.7.1.11). Catalysed by 6-phosphofructokinase 1: BBD34_12545.
* D-Tagatose 6-phosphate <=> D-Tagatose 1,6-bisphosphate. ITP + D-Tagatose 6-phosphate <=> IDP + D-Tagatose 1,6-bisphosphate (R03239, EC 2.7.1.11). Catalysed by 6-phosphofructokinase 1: BBD34_12545.
* Lactose => alpha-D-Glucose + D-Galactose. Lactose + H2O <=> alpha-D-Glucose + D-Galactose (R01678, EC 3.2.1.23). Catalysed by beta-galactosidase: BBD34_02205, BBD34_07070, BBD34_07690.
* alpha-D-Glucose <=> alpha-D-Glucose 6-phosphate. ATP + alpha-D-Glucose <=> ADP + alpha-D-Glucose 6-phosphate (R01786, EC 2.7.1.2). Catalysed by glucokinase: BBD34_03595; glucokinase: BBD34_07880.
* Galactan => D-Galactose. Galactan + H2O <=> D-Galactose + Galactan (R01105, EC 3.2.1.23). Catalysed by beta-galactosidase: BBD34_02205, BBD34_07070, BBD34_07690; beta-galactosidase: BBD34_07510.
* alpha-D-Galactosyl-(1->3)-1D-myo-inositol <=> D-Galactose + myo-Inositol. alpha-D-Galactosyl-(1->3)-1D-myo-inositol + H2O <=> myo-Inositol + D-Galactose (R01194, EC 3.2.1.22). Catalysed by alpha-galactosidase: BBD34_16330, BBD34_16360.
* Raffinose => Sucrose. Raffinose + H2O <=> D-Galactose + Sucrose (R01103, EC 3.2.1.22). Catalysed by alpha-galactosidase: BBD34_16330, BBD34_16360.
* Melibiose => D-Galactose + D-Glucose. Melibiose + H2O <=> D-Galactose + D-Glucose (R01101, EC 3.2.1.22). Catalysed by alpha-galactosidase: BBD34_16330, BBD34_16360.
* Stachyose => D-Galactose + Raffinose. Stachyose + H2O <=> Raffinose + D-Galactose (R03634, EC 3.2.1.22). Catalysed by alpha-galactosidase: BBD34_16330, BBD34_16360.
* D-Gal alpha 1->6D-Gal alpha 1->6D-Glucose => Melibiose + D-Galactose. D-Gal alpha 1->6D-Gal alpha 1->6D-Glucose + H2O <=> D-Galactose + Melibiose (R05549, EC 3.2.1.22). Catalysed by alpha-galactosidase: BBD34_16330, BBD34_16360.
* D-Glucose 1-phosphate <=> alpha-D-Glucose 6-phosphate (R00959, EC 5.4.2.2). Catalysed by phosphoglucomutase: BBD34_02245.
* 3-beta-D-Galactosyl-sn-glycerol <=> Glycerol + D-Galactose. 3-beta-D-Galactosyl-sn-glycerol + H2O <=> D-Galactose + Glycerol (R01104, EC 3.2.1.22). Catalysed by alpha-galactosidase: BBD34_16330, BBD34_16360.
* Epimelibiose <=> D-Mannose + D-Galactose. Epimelibiose + H2O <=> D-Mannose + D-Galactose (R01329, EC 3.2.1.22). Catalysed by alpha-galactosidase: BBD34_16330, BBD34_16360.
* Melibiitol <=> D-Sorbitol + D-Galactose. Melibiitol + H2O <=> D-Sorbitol + D-Galactose (R02926, EC 3.2.1.22). Catalysed by alpha-galactosidase: BBD34_16330, BBD34_16360.

[Modules complete in this genome]
* Galactose degradation, Leloir pathway, galactose => alpha-D-glucose-1P (M00632)
* UDP-Gal biosynthesis, Gal => UDP-Gal (M00554)
